# Butanoate metabolism - Francisella salimarina
KEGG pathway fsr00650
Organism: Francisella salimarina (Prokaryotes > Bacteria > other Gammaproteobacteria > Francisella)
Genes are placed on KEGG's reference pathway by orthology. The organism may not use every step.
Class: Metabolism > Carbohydrate metabolism

[GABA (gamma-Aminobutyrate) shunt (module M00027, partly present)]
(1) L-Glutamate => 4-Aminobutanoate. L-Glutamate <=> 4-Aminobutanoate + CO2 (R00261, EC 4.1.1.15). Catalysed by glutamate decarboxylase: KQR59_08945.
(2) 4-Aminobutanoate <=> Succinate semialdehyde. Reaction R01648 or R10178. No gene is listed for this step.
(3) Succinate semialdehyde => Succinate. Succinate semialdehyde + NAD+ + H2O <=> Succinate + NADH + H+ (R00713, EC 1.2.1.16). Catalysed by succinate-semialdehyde dehydrogenase / glutarate-semialdehyde dehydrogenase: KQR59_00585. Alternatively: Succinate semialdehyde + NADP+ + H2O <=> Succinate + NADPH + H+ (R00714, EC 1.2.1.16, 1.2.1.79). Catalysed by succinate-semialdehyde dehydrogenase / glutarate-semialdehyde dehydrogenase: KQR59_00585.

[Further reactions]
  Acetoacetate <=> (R)-3-Hydroxybutanoate. (R)-3-Hydroxybutanoate + NAD+ <=> Acetoacetate + NADH + H+ (R01361, EC 1.1.1.30). Catalysed by 3-hydroxybutyrate dehydrogenase: KQR59_05155.
  Acetoacetate => Acetone. Acetoacetate <=> Acetone + CO2 (R01366, EC 4.1.1.4). Catalysed by acetoacetate decarboxylase: KQR59_05150.
  Succinate <=> Fumarate. Quinone + Succinate <=> Hydroquinone + Fumarate (R02164, EC 1.3.5.1). Catalysed by succinate dehydrogenase flavoprotein subunit: sdhA (KQR59_08595); succinate dehydrogenase iron-sulfur subunit: KQR59_08590; succinate dehydrogenase cytochrome b subunit: sdhC (KQR59_08605); succinate dehydrogenase membrane anchor subunit: sdhD (KQR59_08600).
  Pyruvate => (S)-2-Acetolactate. (S)-2-Acetolactate + CO2 <=> 2 Pyruvate (R00226, EC 2.2.1.6). Catalysed by acetolactate synthase I/II/III large subunit: ilvB (KQR59_03745); acetolactate synthase I/III small subunit: KQR59_03750.
  (S)-3-Hydroxybutanoyl-CoA <=> Acetoacetyl-CoA. (S)-3-Hydroxybutanoyl-CoA + NAD+ <=> Acetoacetyl-CoA + NADH + H+ (R01975, EC 1.1.1.35). Catalysed by 3-hydroxyacyl-CoA dehydrogenase: KQR59_07505.
